Path2Models BMID000000140638: Phenylpropanoid biosynthesis
Organism: Nematostella vectensis
3 reactions and 1 gene.
The model assigns no subsystems; reactions are grouped by the KEGG pathway of their KEGG reaction, so a group may be only a fragment of its pathway. Arrows are two-way because the pipeline did not curate directions.

1. Donor:hydrogen-peroxide oxidoreductase, EC 1.11.1.21, 1.11.1.7
   4-hydroxycinnamyl alcohol <=> p-hydroxyphenyl lignin  (intracellular)
   Genes: NEMVE_v1g234225
   KEGG R04007

2. Donor:hydrogen-peroxide oxidoreductase, EC 1.11.1.21, 1.11.1.7
   coniferol <=> guaiacyl lignin  (intracellular)
   Genes: NEMVE_v1g234225
   KEGG R02596

3. Donor:hydrogen-peroxide oxidoreductase, EC 1.11.1.21, 1.11.1.7
   sinapyl alcohol <=> syringal lignin  (intracellular)
   Genes: NEMVE_v1g234225
   KEGG R03919